Target: Ankdd1b
Organism: Mus musculus (translated from human by orthology)
Identifier: Q14DN9
Protein name: Ankyrin repeat and death domain-containing protein 1B

Regulation collected from pathway and interaction resources:
1. Ar (Androgen receptor) regulates transcription of Ankdd1b [HTRIdb; PMID 20610535]
2. Foxp3 (Forkhead box protein P3) regulates transcription of Ankdd1b [HTRIdb; PMID 20554955]